Phytohormone action > auxin > transport > auxin efflux transporter (PILS)
Lactuca sativa, MapMan bin assignment (PLAZA 5.0)

Identifier: 11.2.4.2
Parent bin: Phytohormone action > auxin > transport

Genes assigned to this bin (16):
Lsat_1_v5_gn_2_61140 Lsat_1_v5_gn_2_72981 Lsat_1_v5_gn_2_73001 Lsat_1_v5_gn_2_73021 Lsat_1_v5_gn_2_73061 Lsat_1_v5_gn_2_73081 Lsat_1_v5_gn_2_73101 Lsat_1_v5_gn_2_73941 Lsat_1_v5_gn_2_73961 Lsat_1_v5_gn_3_54441 Lsat_1_v5_gn_3_69900 Lsat_1_v5_gn_3_69920 Lsat_1_v5_gn_3_69940 Lsat_1_v5_gn_4_155220 Lsat_1_v5_gn_4_49801 Lsat_1_v5_gn_9_39901
